A KEGG organism pathway
Organism: Enterobacter sichuanensis (Prokaryotes > Bacteria > Enterobacteria > Enterobacter)
The steps and any description are KEGG's general ones. This genome's genes are matched to them by orthology.

Reactions
sn-Glycerol 3-phosphate => 1-Acyl-sn-glycerol 3-phosphate. sn-Glycerol 3-phosphate + Acyl-CoA <=> 1-Acyl-sn-glycerol 3-phosphate + CoA (R00851, EC 2.3.1.15). Catalysed by glycerol-3-phosphate O-acyltransferase: C1N69_01485.
1-Acyl-sn-glycerol 3-phosphate => Phosphatidate. Phosphatidate + CoA <=> 1-Acyl-sn-glycerol 3-phosphate + Acyl-CoA (R02241, EC 2.3.1.51). Catalysed by 1-acyl-sn-glycerol-3-phosphate acyltransferase: C1N69_19340.
Glycerol => sn-Glycerol 3-phosphate. ATP + Glycerol <=> ADP + sn-Glycerol 3-phosphate (R00847, EC 2.7.1.30). Catalysed by glycerol kinase: glpK (C1N69_22520).
Acyl phosphate + sn-Glycerol 3-phosphate => 1-Acyl-sn-glycerol 3-phosphate. Acyl phosphate + sn-Glycerol 3-phosphate <=> 1-Acyl-sn-glycerol 3-phosphate + Orthophosphate (R12241, EC 2.3.1.275). Catalysed by acyl phosphate:glycerol-3-phosphate acyltransferase: C1N69_19500.
1,2-Diacyl-sn-glycerol => Phosphatidate. ATP + 1,2-Diacyl-sn-glycerol <=> ADP + Phosphatidate (R02240, EC 2.7.1.107). Catalysed by diacylglycerol kinase (ATP): C1N69_01490.
Digalactosyl-diacylglycerol => 1,2-Diacyl-3-beta-D-galactosyl-sn-glycerol. Digalactosyl-diacylglycerol + H2O <=> 1,2-Diacyl-3-beta-D-galactosyl-sn-glycerol + D-Galactose (R04470, EC 3.2.1.22). Catalysed by alpha-galactosidase: C1N69_22610.
Glycerol <=> Glycerone. Glycerol + NAD+ <=> Glycerone + NADH + H+ (R01034, EC 1.1.1.6). Catalysed by glycerol dehydrogenase: gldA (C1N69_22440).
Glycerone => Glycerone phosphate. ATP + Glycerone <=> ADP + Glycerone phosphate (R01011, EC 2.7.1.29). Catalysed by glycerone kinase: C1N69_20515.
D-Glyceraldehyde <=> D-Glycerate. D-Glyceraldehyde + NAD+ + H2O <=> D-Glycerate + NADH + H+ (R01752, EC 1.2.1.3). Catalysed by aldehyde dehydrogenase (NAD+): C1N69_02760.
D-Glycerate => 2-Phospho-D-glycerate. D-Glycerate + ATP <=> 2-Phospho-D-glycerate + ADP (R08572, EC 2.7.1.165). Catalysed by glycerate 2-kinase: C1N69_18325.
Acyl-[acyl-carrier protein] => Acyl phosphate. Acyl-[acyl-carrier protein] + Orthophosphate <=> Acyl phosphate + Acyl-carrier protein (R12240, EC 2.3.1.274). Catalysed by phosphate acyltransferase: C1N69_08695.

Compounds on the reference map, across all species
UDP-glucose; Acyl-CoA; sn-Glycerol 3-phosphate; D-Glucose 1-phosphate; Glycerone phosphate; Glycerol; Fatty acid; Acyl-[acyl-carrier protein]; Glycerone; 3-Phospho-D-glycerate; D-Glycerate; Phosphatidate; Triacylglycerol; D-Glyceraldehyde; 2-Phospho-D-glycerate; 1,2-Diacyl-sn-glycerol; 1-Acyl-sn-glycerol 3-phosphate; 3-Hydroxypropanal; 1-Acylglycerol; Acyl phosphate; Propane-1,3-diol; 1,2-Diacyl-3-beta-D-galactosyl-sn-glycerol; 3-D-Glucosyl-1,2-diacylglycerol; 2-Acyl-3-O-(beta-D-galactosyl)-sn-glycerol; 1,2-Diacyl-3-[3-(alpha-D-N-acetylneuraminyl)-beta-D-galactosyl]-sn-glycerol; 3-beta-D-Galactosyl-sn-glycerol; Digalactosyl-diacylglycerol; Acyl1-monogalactosyl-diacylglycerol; Diglucosyldiacylglycerol; Glycerophosphoglycoglycerolipid; Lipoteichoic acid; 1,2-Diacyl-3-alpha-D-glucosyl-sn-glycerol; alpha-Kojibiosyldiacylglycerol; UDP-6-sulfoquinovose; Sulfoquinovosyldiacylglycerol; Glycerophosphoglycoglycerolipid; Lipoteichoic acid; 1,2-Diacyl-3-O-[beta-D-galactosyl-(1->6)-beta-D-galactosyl]-sn-glycerol

This pathway is Glycerolipid metabolism - Enterobacter sichuanensis.
KEGG pathway esh00561
Class: Metabolism > Lipid metabolism

Related pathways
Glycolysis / Gluconeogenesis; Fatty acid degradation; Glycerophospholipid metabolism
